Phospholipid metabolism in Thorsellia anophelis DSM 18579

Class: Lipid metabolism. Proteins placed by automatic annotation (unreviewed entries).

Member: acyl phosphate:glycerol-3-phosphate acyltransferase (EC 2.3.1.275). Genes: plsY (SAMN02583745_00050, A0A1H9Y4G5)
  an acyl phosphate + sn-glycerol 3-phosphate = a 1-acyl-sn-glycero-3-phosphate + phosphate [RHEA:34075]
